# TAB2
Organism: Homo sapiens

Predicted complexes listed under this subunit:
NR3C2, CARNMT1, LENG9, TAB2 [hu.MAP]